A KEGG organism pathway
Organism: Candidatus Thiocaldithrix dubininis (Prokaryotes > Bacteria > other Gammaproteobacteria > Thiocaldithrix)
The steps and any description are KEGG's general ones. This genome's genes are matched to them by orthology.

## Genes
  nth (QJT80_05490): endonuclease III [K10773; EC 3.2.2.-, 4.2.99.18]
  QJT80_04560: uracil-DNA glycosylase family protein [K03648; EC 3.2.2.27]
  QJT80_15030: uracil-DNA glycosylase [K03648; EC 3.2.2.27]
  mutY (QJT80_11935): A/G-specific adenine glycosylase [K03575; EC 3.2.2.31]
  mutM (QJT80_13285): bifunctional DNA-formamidopyrimidine glycosylase/DNA-(apurinic or apyrimidinic site) lyase [K10563; EC 3.2.2.23, 4.2.99.18]
  QJT80_05970: DNA-3-methyladenine glycosylase I [K01246; EC 3.2.2.20]
  QJT80_09150: uracil-DNA glycosylase [K21929; EC 3.2.2.27]
  xth (QJT80_00060): exodeoxyribonuclease III [K01142; EC 3.1.11.2]
  QJT80_00960: exodeoxyribonuclease III [K01142; EC 3.1.11.2]
  polA (QJT80_15225): DNA polymerase I [K02335; EC 2.7.7.7]
  recJ (QJT80_06100): single-stranded-DNA-specific exonuclease RecJ [K07462; EC 3.1.-.-]
  ligA (QJT80_10350): NAD-dependent DNA ligase LigA [K01972; EC 6.5.1.2]

Name of this pathway: Base excision repair - Candidatus Thiocaldithrix dubininis
KEGG pathway tdu03410
Class: Genetic Information Processing > Replication and repair
